Organism: Triticum aestivum
Source: MapMan bin assignment (PLAZA 5.0)

Genes assigned to this bin (2):
- LOC123068177 (deoxynucleoside triphosphate triphosphohydrolase SAMHD1 homolog)
- LOC123076725 (deoxynucleoside triphosphate triphosphohydrolase SAMHD1 homolog)

MapMan bin: Nucleotide metabolism > deoxynucleotides > catabolism > deoxyguanidine triphosphatase (VEN4)
Identifier: 6.3.3.3
Parent bin: Nucleotide metabolism > deoxynucleotides > catabolism
